# Arginine and proline metabolism - Rhizobium tumorigenes
KEGG pathway rtu00330
Organism: Rhizobium tumorigenes (Prokaryotes > Bacteria > Alphaproteobacteria > Rhizobium)
The steps and any description are KEGG's general ones. This genome's genes are matched to them by orthology.
Class: Metabolism > Amino acid metabolism

[Proline biosynthesis, glutamate => proline (module M00015, complete in this genome)]
1. L-Glutamate => L-Glutamyl 5-phosphate. ATP + L-Glutamate <=> ADP + L-Glutamyl 5-phosphate (R00239, EC 2.7.2.11). Catalysed by glutamate 5-kinase: proB (PR017_15355).
2. L-Glutamyl 5-phosphate => L-Glutamate 5-semialdehyde. L-Glutamate 5-semialdehyde + Orthophosphate + NADP+ <=> L-Glutamyl 5-phosphate + NADPH + H+ (R03313, EC 1.2.1.41). Catalysed by glutamate-5-semialdehyde dehydrogenase: PR017_15360.
3. L-Glutamate 5-semialdehyde <=> (S)-1-Pyrroline-5-carboxylate. L-Glutamate 5-semialdehyde <=> (S)-1-Pyrroline-5-carboxylate + H2O (R03314). Non-enzymatic.
4. (S)-1-Pyrroline-5-carboxylate <=> L-Proline. L-Proline + NADP+ <=> (S)-1-Pyrroline-5-carboxylate + NADPH + H+ (R01251, EC 1.5.1.2). Catalysed by pyrroline-5-carboxylate reductase: PR017_09725, proC (PR017_10005).

[Polyamine biosynthesis, arginine => ornithine => putrescine (module M00134, complete in this genome)]
1. L-Arginine => L-Ornithine. L-Arginine + H2O <=> L-Ornithine + Urea (R00551, EC 3.5.3.1). Catalysed by arginase: rocF (PR017_14190), rocF (PR017_22260).
2. L-Ornithine => Putrescine. L-Ornithine <=> Putrescine + CO2 (R00670, EC 4.1.1.17). Catalysed by ornithine decarboxylase: odc2 (PR017_12385), PR017_27680.

[Proline degradation, proline => glutamate (module M00970, complete in this genome)]
1. L-Proline => (S)-1-Pyrroline-5-carboxylate. L-Proline + Quinone <=> (S)-1-Pyrroline-5-carboxylate + Hydroquinone (R01253, EC 1.5.5.2). Catalysed by RHH-type transcriptional regulator, proline utilization regulon repressor / proline dehydrogenase / delta 1-pyrroline-5-carboxylate dehydrogenase: putA (PR017_15100).
2. (S)-1-Pyrroline-5-carboxylate <=> L-Glutamate 5-semialdehyde. L-Glutamate 5-semialdehyde <=> (S)-1-Pyrroline-5-carboxylate + H2O (R03314). Non-enzymatic.
3. L-Glutamate 5-semialdehyde => L-Glutamate. L-Glutamate 5-semialdehyde + NADP+ + H2O <=> L-Glutamate + NADPH + H+ (R13148, EC 1.2.1.88). Catalysed by RHH-type transcriptional regulator, proline utilization regulon repressor / proline dehydrogenase / delta 1-pyrroline-5-carboxylate dehydrogenase: putA.

[Proline metabolism (module M00972, partly present)]
1. L-Ornithine <=> L-Glutamate 5-semialdehyde. L-Ornithine + 2-Oxoglutarate <=> L-Glutamate 5-semialdehyde + L-Glutamate (R00667, EC 2.6.1.13). Catalysed by ornithine--oxo-acid transaminase: rocD (PR017_14195).
2. L-Glutamate 5-semialdehyde <=> (S)-1-Pyrroline-5-carboxylate. L-Glutamate 5-semialdehyde <=> (S)-1-Pyrroline-5-carboxylate + H2O (R03314). Non-enzymatic.
3. (S)-1-Pyrroline-5-carboxylate <=> L-Proline. L-Proline + NAD+ <=> (S)-1-Pyrroline-5-carboxylate + NADH + H+ (R01248, EC 1.5.1.2). Catalysed by pyrroline-5-carboxylate reductase: PR017_09725, proC. Alternatively: Reaction R01251 (PR017_09725, proC), as in step 4 of module M00015.
4. L-Proline => (S)-1-Pyrroline-5-carboxylate. Reaction R01253 (putA), as in step 1 of module M00970.

[GABA biosynthesis, eukaryotes, putrescine => GABA (module M00135, partly present)]
1. Putrescine => N-Acetylputrescine. Reaction R01156. No gene is listed for this step.
2. N-Acetylputrescine => N4-Acetylaminobutanal. N-Acetylputrescine + H2O + Oxygen <=> N4-Acetylaminobutanal + Ammonia + Hydrogen peroxide (R04025, EC 1.4.3.4). Catalysed by monoamine oxidase: PR017_26980.
3. N4-Acetylaminobutanal => 4-Acetamidobutanoate. N4-Acetylaminobutanal + NAD+ + H2O <=> 4-Acetamidobutanoate + NADH + H+ (R05050, EC 1.2.1.3). Catalysed by aldehyde dehydrogenase (NAD+): PR017_18845, PR017_22965, PR017_28150, PR017_28175.
4. 4-Acetamidobutanoate => 4-Aminobutanoate. Reaction R01987. No gene is listed for this step.

[Further reactions]
- Agmatine => Putrescine. Agmatine + H2O <=> Putrescine + Urea (R01157, EC 3.5.3.11). Catalysed by agmatinase: speB (PR017_04815), PR017_20705.
- gamma-L-Glutamylputrescine => gamma-Glutamyl-gamma-aminobutyraldehyde. gamma-L-Glutamylputrescine + H2O + Oxygen <=> gamma-Glutamyl-gamma-aminobutyraldehyde + Ammonia + Hydrogen peroxide (R07415, EC 1.4.3.-). Catalysed by gamma-glutamylputrescine oxidase: PR017_01445.
- 4-Aminobutyraldehyde => 4-Aminobutanoate. 4-Aminobutyraldehyde + NADP+ + H2O <=> 4-Aminobutanoate + NADPH + H+ (R01986, EC 1.2.1.3). Catalysed by aldehyde dehydrogenase (NAD+): PR017_18845, PR017_22965, PR017_28150, PR017_28175.
- 4-Aminobutyraldehyde => 4-Aminobutanoate. 4-Aminobutyraldehyde + NAD+ + H2O <=> 4-Aminobutanoate + NADH + H+ (R02549, EC 1.2.1.19, 1.2.1.3). Catalysed by aldehyde dehydrogenase (NAD+): PR017_18845, PR017_22965, PR017_28150, PR017_28175; aminobutyraldehyde dehydrogenase: PR017_12550.
- Putrescine => 4-Aminobutyraldehyde. Putrescine + Pyruvate <=> 4-Aminobutyraldehyde + L-Alanine (R08714, EC 2.6.1.113). Catalysed by putrescine---pyruvate transaminase: PR017_03800.
- Creatinine <=> Creatine. Creatinine + H2O <=> Creatine (R01884, EC 3.5.2.10). Catalysed by creatinine amidohydrolase: PR017_12355, PR017_16505, PR017_26535, PR017_27835.
- Creatinine => N-Methylhydantoin. Creatinine + H2O <=> N-Methylhydantoin + Ammonia (R02922, EC 3.5.4.21). Catalysed by cytosine/creatinine deaminase: PR017_11210, PR017_26000, PR017_26560.
- N-Methylhydantoin <=> N-Carbamoylsarcosine. ATP + N-Methylhydantoin + 2 H2O <=> ADP + Orthophosphate + N-Carbamoylsarcosine (R03187, EC 3.5.2.14). Catalysed by N-methylhydantoinase A: PR017_22280, PR017_25890, PR017_28035; N-methylhydantoinase B: PR017_22285, PR017_25895, PR017_28030.
- L-Glutamate 5-semialdehyde => L-Glutamate. L-Glutamate 5-semialdehyde + NAD+ + H2O <=> L-Glutamate + NADH + H+ (R00245, EC 1.2.1.88). Catalysed by RHH-type transcriptional regulator, proline utilization regulon repressor / proline dehydrogenase / delta 1-pyrroline-5-carboxylate dehydrogenase: putA.
- (S)-1-Pyrroline-5-carboxylate => L-Glutamate. (S)-1-Pyrroline-5-carboxylate + NAD+ + 2 H2O <=> L-Glutamate + NADH + H+ (R00707, EC 1.2.1.88). Catalysed by RHH-type transcriptional regulator, proline utilization regulon repressor / proline dehydrogenase / delta 1-pyrroline-5-carboxylate dehydrogenase: putA.
- L-1-Pyrroline-3-hydroxy-5-carboxylate => Hydroxyproline. Hydroxyproline + NAD+ <=> L-1-Pyrroline-3-hydroxy-5-carboxylate + NADH + H+ (R03291, EC 1.5.1.2). Catalysed by pyrroline-5-carboxylate reductase: PR017_09725, proC.
- L-1-Pyrroline-3-hydroxy-5-carboxylate => Hydroxyproline. Hydroxyproline + NADP+ <=> L-1-Pyrroline-3-hydroxy-5-carboxylate + NADPH + H+ (R03293, EC 1.5.1.2). Catalysed by pyrroline-5-carboxylate reductase: PR017_09725, proC.
- L-4-Hydroxyglutamate semialdehyde => L-erythro-4-Hydroxyglutamate. L-erythro-4-Hydroxyglutamate + NADH + H+ <=> L-4-Hydroxyglutamate semialdehyde + NAD+ + H2O (R05051, EC 1.2.1.88). Catalysed by RHH-type transcriptional regulator, proline utilization regulon repressor / proline dehydrogenase / delta 1-pyrroline-5-carboxylate dehydrogenase: putA.
- L-erythro-4-Hydroxyglutamate => (4R)-4-Hydroxy-2-oxoglutarate. L-erythro-4-Hydroxyglutamate + 2-Oxoglutarate <=> (4R)-4-Hydroxy-2-oxoglutarate + L-Glutamate (R05052, EC 2.6.1.1). Catalysed by aspartate aminotransferase: PR017_09950.
- L-erythro-4-Hydroxyglutamate => (4R)-4-Hydroxy-2-oxoglutarate. D-Aspartate + (4R)-4-Hydroxy-2-oxoglutarate <=> Oxaloacetate + L-erythro-4-Hydroxyglutamate (R05053, EC 2.6.1.21). Catalysed by D-alanine transaminase: PR017_27065.
- L-1-Pyrroline-3-hydroxy-5-carboxylate => L-erythro-4-Hydroxyglutamate. L-1-Pyrroline-3-hydroxy-5-carboxylate + NAD+ + 2 H2O <=> L-erythro-4-Hydroxyglutamate + NADH + H+ (R04444, EC 1.2.1.88). Catalysed by RHH-type transcriptional regulator, proline utilization regulon repressor / proline dehydrogenase / delta 1-pyrroline-5-carboxylate dehydrogenase: putA.
- L-1-Pyrroline-3-hydroxy-5-carboxylate => L-erythro-4-Hydroxyglutamate. L-1-Pyrroline-3-hydroxy-5-carboxylate + NADP+ + 2 H2O <=> L-erythro-4-Hydroxyglutamate + NADPH + H+ (R04445, EC 1.2.1.88). Catalysed by RHH-type transcriptional regulator, proline utilization regulon repressor / proline dehydrogenase / delta 1-pyrroline-5-carboxylate dehydrogenase: putA.
- L-Ornithine <=> L-Proline. L-Ornithine <=> L-Proline + Ammonia (R00671, EC 4.3.1.12). Catalysed by ornithine cyclodeaminase: PR017_22250.
- Peptide => L-Proline. Peptide + H2O <=> L-Proline + Peptide (R00135, EC 3.4.11.5). Catalysed by proline iminopeptidase: pip (PR017_02200), pip (PR017_04155), PR017_27040.
- Nopaline <=> L-Arginine. Nopaline + NADP+ + H2O <=> L-Arginine + 2-Oxoglutarate + NADPH + H+ (R00563, EC 1.5.1.19). Catalysed by D-nopaline dehydrogenase: PR017_22240, PR017_22745.
- Nopaline => L-Arginine. Nopaline + H2O + Acceptor <=> L-Arginine + 2-Oxoglutarate + Reduced acceptor (R12706). Catalysed by nopaline oxidase subunit A: PR017_22265; nopaline oxidase subunit B: PR017_22275.

[Other genes on the map]
- speB (PR017_14110): agmatinase [K18459; EC 3.5.3.17]

[Modules complete in this genome]
- Polyamine biosynthesis, arginine => ornithine => putrescine (M00134)
- Proline biosynthesis, glutamate => proline (M00015)
- Proline degradation, proline => glutamate (M00970)
